A KEGG organism pathway
Organism: Esox lucius (northern pike) (Eukaryotes > Animals > Fishes > other Teleostei)
Projected from a reference pathway through KEGG orthologs, so not all of it need apply to this organism.

## Reactions
* cis-4-Hydroxy-D-proline => 1-Pyrroline-4-hydroxy-2-carboxylate. cis-4-Hydroxy-D-proline + Oxygen <=> 1-Pyrroline-4-hydroxy-2-carboxylate + Hydrogen peroxide (R04221, EC 1.4.3.3). Catalysed by D-amino-acid oxidase: dao (105025596).
* D-Ornithine => 5-Amino-2-oxopentanoic acid. D-Ornithine + H2O + Oxygen <=> 5-Amino-2-oxopentanoic acid + Ammonia + Hydrogen peroxide (R02457, EC 1.4.3.3). Catalysed by D-amino-acid oxidase: dao.
* D-Arginine => 5-Guanidino-2-oxopentanoate. D-Arginine + H2O + Oxygen <=> 5-Guanidino-2-oxopentanoate + Ammonia + Hydrogen peroxide (R02923, EC 1.4.3.3). Catalysed by D-amino-acid oxidase: dao.
* D-Aspartate => Oxaloacetate. D-Aspartate + H2O + Oxygen <=> Oxaloacetate + Ammonia + Hydrogen peroxide (R00359, EC 1.4.3.1). Catalysed by D-aspartate oxidase: ddo (105015391).
* D-Glutamine => D-Glutamate. D-Glutamine + H2O <=> D-Glutamate + Ammonia (R01579, EC 3.5.1.2). Catalysed by glutaminase: gls2b (105007068), glsl (105018399), 105022419, glsa (105022529), 105026321.
* D-Glutamate => 5-Oxo-D-proline. D-Glutamate <=> 5-Oxo-D-proline + H2O (R01583, EC 4.2.1.48). Catalysed by D-glutamate cyclase: dglucy (105015466).
* D-Serine <=> Pyruvate. D-Serine <=> Pyruvate + Ammonia (R00221, EC 4.3.1.18). Catalysed by D-serine ammonia-lyase: zgc:162816 (105007834).
* D-Proline => 1-Pyrroline-2-carboxylate. D-Proline + Oxygen <=> 1-Pyrroline-2-carboxylate + Hydrogen peroxide (R02894, EC 1.4.3.3). Catalysed by D-amino-acid oxidase: dao.

The pathway described above: D-Amino acid metabolism - Esox lucius (northern pike)
KEGG pathway els00470
Class: Metabolism > Metabolism of other amino acids
